Pathway: Glycine, serine and threonine metabolism - Serratia sp. AS12
KEGG pathway srs00260
Organism: Serratia sp. AS12 (Prokaryotes > Bacteria > Enterobacteria > Serratia)
Projected from a reference pathway through KEGG orthologs, so not all of it need apply to this organism.
Class: Metabolism > Amino acid metabolism

Serine is derived from 3-phospho-D-glycerate, an intermediate of glycolysis, and glycine is derived from serine. Threonine is an essential amino acid, which animals cannot synthesize. In bacteria and plants, threonine is derived from aspartate.

Threonine biosynthesis, aspartate => homoserine => threonine (module M00018, complete in this genome)
1) L-Aspartate => 4-Phospho-L-aspartate. ATP + L-Aspartate <=> ADP + 4-Phospho-L-aspartate (R00480, EC 2.7.2.4). Catalysed by aspartate kinase: SerAS12_4582; bifunctional aspartokinase / homoserine dehydrogenase 1: SerAS12_0623; bifunctional aspartokinase / homoserine dehydrogenase 2: SerAS12_4882.
2) 4-Phospho-L-aspartate => L-Aspartate 4-semialdehyde. L-Aspartate 4-semialdehyde + Orthophosphate + NADP+ <=> 4-Phospho-L-aspartate + NADPH + H+ (R02291, EC 1.2.1.11). Catalysed by aspartate-semialdehyde dehydrogenase: SerAS12_4741.
3) L-Aspartate 4-semialdehyde <=> L-Homoserine. L-Homoserine + NAD+ <=> L-Aspartate 4-semialdehyde + NADH + H+ (R01773, EC 1.1.1.3). Catalysed by bifunctional aspartokinase / homoserine dehydrogenase 1: SerAS12_0623; bifunctional aspartokinase / homoserine dehydrogenase 2: SerAS12_4882. Alternatively: L-Homoserine + NADP+ <=> L-Aspartate 4-semialdehyde + NADPH + H+ (R01775, EC 1.1.1.3). Catalysed by bifunctional aspartokinase / homoserine dehydrogenase 1: SerAS12_0623; bifunctional aspartokinase / homoserine dehydrogenase 2: SerAS12_4882.
4) L-Homoserine => O-Phospho-L-homoserine. ATP + L-Homoserine <=> ADP + O-Phospho-L-homoserine (R01771, EC 2.7.1.39). Catalysed by homoserine kinase: SerAS12_0624.
5) O-Phospho-L-homoserine => L-Threonine. O-Phospho-L-homoserine + H2O <=> L-Threonine + Orthophosphate (R01466, EC 4.2.3.1). Catalysed by threonine synthase: SerAS12_0625.

Serine biosynthesis, glycerate-3P => serine (module M00020, complete in this genome)
1) 3-Phospho-D-glycerate <=> 3-Phosphonooxypyruvate. 3-Phospho-D-glycerate + NAD+ <=> 3-Phosphonooxypyruvate + NADH + H+ (R01513, EC 1.1.1.95). Catalysed by D-3-phosphoglycerate dehydrogenase / 2-oxoglutarate reductase: SerAS12_2510, SerAS12_4130.
2) 3-Phosphonooxypyruvate <=> O-Phospho-L-serine. O-Phospho-L-serine + 2-Oxoglutarate <=> 3-Phosphonooxypyruvate + L-Glutamate (R04173, EC 2.6.1.52). Catalysed by phosphoserine aminotransferase: SerAS12_1677.
3) O-Phospho-L-serine => L-Serine. O-Phospho-L-serine + H2O <=> L-Serine + Orthophosphate (R00582, EC 3.1.3.3). Catalysed by phosphoserine phosphatase: SerAS12_0606.

Betaine biosynthesis, choline => betaine (module M00555, complete in this genome)
1) Choline => Betaine aldehyde. Choline + Acceptor <=> Betaine aldehyde + Reduced acceptor (R01025, EC 1.1.99.1). Catalysed by choline dehydrogenase: SerAS12_1486.
2) Betaine aldehyde => Betaine. Betaine aldehyde + NAD+ + H2O <=> Betaine + NADH + 2 H+ (R02565, EC 1.2.1.8). Catalysed by betaine-aldehyde dehydrogenase: SerAS12_1485. Alternatively: Betaine aldehyde + NADP+ + H2O <=> Betaine + NADPH + 2 H+ (R02566, EC 1.2.1.8). Catalysed by betaine-aldehyde dehydrogenase: SerAS12_1485.

Glycine cleavage system (module M00621, complete in this genome)
1) Glycine + Lipoylprotein <=> [Protein]-S8-aminomethyldihydrolipoyllysine + CO2 (R03425, EC 1.4.4.2). Catalysed by glycine cleavage system P protein (glycine dehydrogenase): SerAS12_4122.
2) [Protein]-S8-aminomethyldihydrolipoyllysine + Tetrahydrofolate <=> Dihydrolipoylprotein + 5,10-Methylenetetrahydrofolate + Ammonia (R04125, EC 2.1.2.10). Catalysed by glycine cleavage system T protein (aminomethyltransferase): SerAS12_4124.
3) Dihydrolipoylprotein => Lipoylprotein. Dihydrolipoylprotein + NAD+ <=> Lipoylprotein + NADH + H+ (R03815, EC 1.8.1.4). Catalysed by dihydrolipoyl dehydrogenase: SerAS12_3301, SerAS12_4213, SerAS12_4872.
4) From the substrate of step 2: Glycine + Tetrahydrofolate => Ammonia + 5,10-Methylenetetrahydrofolate. Glycine + Tetrahydrofolate + NAD+ <=> 5,10-Methylenetetrahydrofolate + Ammonia + CO2 + NADH + H+ (R01221, EC 1.4.1.27). Catalysed by glycine cleavage system P protein (glycine dehydrogenase): SerAS12_4122; dihydrolipoyl dehydrogenase: SerAS12_3301, SerAS12_4213, SerAS12_4872; glycine cleavage system T protein (aminomethyltransferase): SerAS12_4124; glycine cleavage system H protein: SerAS12_4123.

Cysteine biosynthesis, homocysteine + serine => cysteine (module M00338, complete in this genome)
1) L-Serine + L-Homocysteine => L-Cystathionine. L-Serine + L-Homocysteine <=> L-Cystathionine + H2O (R01290, EC 4.2.1.22). Catalysed by cystathionine beta-synthase: SerAS12_1600.
2) L-Cystathionine <=> L-Cysteine. L-Cystathionine + H2O <=> L-Cysteine + Ammonia + 2-Oxobutanoate (R01001, EC 4.4.1.1). Catalysed by cystathionine gamma-lyase: SerAS12_1599.

Further reactions
L-Aspartate 4-semialdehyde => L-2,4-Diaminobutanoate. L-Glutamate + L-Aspartate 4-semialdehyde <=> 2-Oxoglutarate + L-2,4-Diaminobutanoate (R06977, EC 2.6.1.76). Catalysed by diaminobutyrate-2-oxoglutarate transaminase: SerAS12_2399.
Glycine <=> L-Serine. 5,10-Methylenetetrahydrofolate + Glycine + H2O <=> Tetrahydrofolate + L-Serine (R00945, EC 2.1.2.1). Catalysed by glycine hydroxymethyltransferase: SerAS12_3840.
L-Serine => Pyruvate. L-Serine <=> Pyruvate + Ammonia (R00220, EC 4.3.1.17, 4.3.1.19). Catalysed by L-serine dehydratase: SerAS12_1602, SerAS12_2907; threonine dehydratase: SerAS12_0007, SerAS12_1611, SerAS12_4850.
L-2,4-Diaminobutanoate => 1,3-Diaminopropane. L-2,4-Diaminobutanoate <=> 1,3-Diaminopropane + CO2 (R07650, EC 4.1.1.86). Catalysed by L-2,4-diaminobutyrate decarboxylase: SerAS12_2398.
L-Threonine <=> Glycine. L-Threonine <=> Glycine + Acetaldehyde (R00751, EC 4.1.2.48). Catalysed by threonine aldolase: SerAS12_1643.
Glycine <=> L-2-Amino-3-oxobutanoic acid. Acetyl-CoA + Glycine <=> CoA + L-2-Amino-3-oxobutanoic acid (R00371, EC 2.3.1.29). Catalysed by glycine C-acetyltransferase: SerAS12_4921.
Glycine => 5-Aminolevulinate. Succinyl-CoA + Glycine <=> 5-Aminolevulinate + CoA + CO2 (R00830, EC 2.3.1.37). Catalysed by 5-aminolevulinate synthase: SerAS12_1777.
Glycine <=> L-Allothreonine. L-Allothreonine <=> Glycine + Acetaldehyde (R06171, EC 4.1.2.48). Catalysed by threonine aldolase: SerAS12_1643.
L-Allothreonine => L-2-Amino-3-oxobutanoic acid. L-Allothreonine + NADP+ <=> L-2-Amino-3-oxobutanoic acid + NADPH + H+ (R10851, EC 1.1.1.381). Catalysed by 3-hydroxy acid dehydrogenase / malonic semialdehyde reductase: SerAS12_2241.
L-Threonine => 2-Oxobutanoate. L-Threonine <=> 2-Oxobutanoate + Ammonia (R00996, EC 4.3.1.19). Catalysed by threonine dehydratase: SerAS12_0007, SerAS12_1611, SerAS12_4850.
L-Threonine => L-2-Amino-3-oxobutanoic acid. L-Threonine + NAD+ <=> L-2-Amino-3-oxobutanoic acid + NADH + H+ (R01465, EC 1.1.1.103). Catalysed by threonine 3-dehydrogenase: SerAS12_4920.
L-Serine <=> D-Serine (R00589, EC 5.1.1.10). Catalysed by amino-acid racemase: SerAS12_3603.
D-Serine <=> Pyruvate. D-Serine <=> Pyruvate + Ammonia (R00221, EC 4.3.1.18). Catalysed by D-serine dehydratase: SerAS12_2500.
L-Serine => L-Cysteine. L-Serine + Hydrogen sulfide <=> L-Cysteine + H2O (R00891, EC 4.2.1.22). Catalysed by cystathionine beta-synthase: SerAS12_1600.
L-Serine => Phosphatidylserine. CDP-diacylglycerol + L-Serine <=> CMP + Phosphatidylserine (R01800, EC 2.7.8.8). Catalysed by CDP-diacylglycerol---serine O-phosphatidyltransferase: SerAS12_3944.
L-Serine => L-Tryptophan. L-Serine + Indoleglycerol phosphate <=> L-Tryptophan + D-Glyceraldehyde 3-phosphate + H2O (R02722, EC 4.2.1.20). Catalysed by tryptophan synthase alpha chain: SerAS12_2667; tryptophan synthase beta chain: SerAS12_2666.
D-Glycerate <=> Hydroxypyruvate. D-Glycerate + NAD+ <=> Hydroxypyruvate + NADH + H+ (R01388, EC 1.1.1.81). Catalysed by glyoxylate/hydroxypyruvate/2-ketogluconate reductase: SerAS12_0017; glyoxylate/hydroxypyruvate reductase: SerAS12_1881.
D-Glycerate <=> Hydroxypyruvate. D-Glycerate + NADP+ <=> Hydroxypyruvate + NADPH + H+ (R01392, EC 1.1.1.79, 1.1.1.81). Catalysed by glyoxylate/hydroxypyruvate/2-ketogluconate reductase: SerAS12_0017; glyoxylate/hydroxypyruvate reductase: SerAS12_1881.
D-Glycerate => 2-Phospho-D-glycerate. D-Glycerate + ATP <=> 2-Phospho-D-glycerate + ADP (R08572, EC 2.7.1.165). Catalysed by glycerate 2-kinase: SerAS12_1070.
2-Phospho-D-glycerate <=> 3-Phospho-D-glycerate (R01518, EC 5.4.2.11, 5.4.2.12). Catalysed by 2,3-bisphosphoglycerate-dependent phosphoglycerate mutase: SerAS12_1261; 2,3-bisphosphoglycerate-independent phosphoglycerate mutase: SerAS12_4917; 2,3-bisphosphoglycerate-dependent phosphoglycerate mutase: SerAS12_0618.

Compounds on the reference map, across all species
CO2; Ammonia; Pyruvate; Glycine; Glyoxylate; L-Aspartate; L-Serine; L-Tryptophan; L-Cysteine; Tetrahydrofolate; 2-Oxobutanoate; Choline; 5,10-Methylenetetrahydrofolate; Hydroxypyruvate; L-Threonine; 3-Phospho-D-glycerate; Sarcosine; D-Glycerate; L-Homoserine; Creatine; 5-Aminolevulinate; L-Aspartate 4-semialdehyde; Methylglyoxal; Betaine aldehyde; Guanidinoacetate; 2-Phospho-D-glycerate; Betaine; D-Serine; 1,3-Diaminopropane; O-Phospho-L-serine; N,N-Dimethylglycine; O-Phospho-L-homoserine; [Protein]-S8-aminomethyldihydrolipoyllysine; Aminoacetone; Lipoylprotein; L-Cystathionine; Phosphatidylserine; Dihydrolipoylprotein; 4-Phospho-L-aspartate; (R)-1-Aminopropan-2-ol; 3-Phosphonooxypyruvate; L-2,4-Diaminobutanoate; L-2-Amino-3-oxobutanoic acid; L-Allothreonine; Ectoine; N(gamma)-Acetyldiaminobutyrate; 5-Hydroxyectoine; N(alpha)-Acetyl-L-2,4-diaminobutyrate

Modules complete in this genome
Serine biosynthesis, glycerate-3P => serine (M00020)
Cysteine biosynthesis, homocysteine + serine => cysteine (M00338)
Threonine biosynthesis, aspartate => homoserine => threonine (M00018)
Betaine biosynthesis, choline => betaine (M00555)
Glycine cleavage system (M00621)

Related pathways
Glycolysis / Gluconeogenesis; Citrate cycle (TCA cycle); Purine metabolism; Alanine, aspartate and glutamate metabolism; Cysteine and methionine metabolism; Valine, leucine and isoleucine biosynthesis; Lysine biosynthesis; Arginine and proline metabolism; Cyanoamino acid metabolism; D-Amino acid metabolism; Glycerophospholipid metabolism; Sphingolipid metabolism; Pyruvate metabolism; Glyoxylate and dicarboxylate metabolism; Propanoate metabolism; Methane metabolism; Porphyrin metabolism; Sulfur metabolism
